# Pathways in cancer - Bubalus kerabau (carabao)
KEGG pathway bke05200
Organism: Bubalus kerabau (carabao) (Eukaryotes > Animals > Mammals > Artiodactyla)
Derived from the reference map by orthology, which does not show that the pathway is active here.
Only part of this genome's gene assignments is listed here.
Class: Human Diseases > Cancer: overview

Interactions and regulation (reference wiring, genes placed by orthology)
- Testosterone activates AR.
- Dihydrotestosterone activates AR.
- The complex of AR + HSP90B1 activates AR.
- Progesterone/Flutamide/Estradiol-17beta activates AR.
- Cholesterol binds SHH.
- SHH inhibits PTCH1.
- PTCH1 inhibits SMO.
- SMO activates SUFU.
- SUFU has lost its interaction with GLI1/GLI2/GLI3.
- GLI1/GLI2/GLI3 induces expression of BMP2/BMP4, GLI1, WNT1 group (WNT1, WNT2B, WNT2, WNT4, WNT5A, WNT5B, WNT6, WNT7A, WNT7B, WNT10A, WNT10B, WNT11, WNT16), HHIP and PTCH1/PTCH2.
- JAG1/JAG2 activates NOTCH1 group (NOTCH1, NOTCH2, NOTCH3, NOTCH4).
- NOTCH1 group induces expression of ERBB2, HES1/HES5, HEY2/HEY1/HEYL and FLT4.
- DLL1/DLL4/DLL3 activates NOTCH1 group.
- Fumarate inhibits EGLN2/EGLN3/EGLN1.
- EGLN2/EGLN3/EGLN1 has lost its interaction with HIF1A/EPAS1.
- HIF1A/EPAS1 induces expression of SLC2A1, VEGFA group (VEGFA, VEGFB, PGF, VEGFD, VEGFC), PDGFB and TGFB1/TGFB2/TGFB3.
- HIF1A/EPAS1 binds ARNT/ARNT2 and CREBBP/EP300.
- The complex of ELOB + ELOC/129628110 [ELOC] + VHL + CUL2 + RBX1 has lost its interaction with HIF1A/EPAS1.
- Acrolein inhibits KEAP1.
- KEAP1 inhibits NFE2L2.
- NFE2L2 induces expression of HMOX1, NQO1 and TXNRD2/TXNRD3/TXNRD1.
- 4-Hydroxynonenal inhibits KEAP1.
- Superoxide inhibits KEAP1.
- Hydrogen peroxide inhibits KEAP1.
- Hydroperoxyl radical inhibits KEAP1.
- Hydroxyl radical inhibits KEAP1.
- CASP9 activates CASP3/CASP7.
- FAS activates FADD.
- FADD activates CASP8.
- CASP8 activates BID.
- TGFB1/TGFB2/TGFB3 activates the complex of TGFBR1 + TGFBR2.
- The complex of TGFBR1 + TGFBR2 has lost its interaction with SMAD2/SMAD3.
- SMAD2/SMAD3 binds SMAD4.
- CASP3 activates DCC.
- DCC has lost its interaction with the complex of CASP9 + APPL1.
- The complex of CASP9 + APPL1 has lost its interaction with CASP3.
- KIF7 binds SUFU.
- Nitric oxide inhibits KEAP1.
- BCL2L1 inhibits BAX and BAK1.
- PMAIP1 inhibits BCL2.
- BCL2 inhibits BAX.
- BAD inhibits BCL2.
- BBC3 inhibits BCL2.
- BCL2L11 inhibits BCL2.
- MECOM activates the complex of CTBP2/CTBP1 + HDAC2/HDAC1.
- WNT1 group activates the complex of FZD7 group (FZD7, FZD1, FZD2, FZD3, FZD4, FZD8, FZD5, FZD6, FZD10, FZD9) + LRP6/LRP5.
- The complex of FZD7 group + LRP6/LRP5 activates DVL3/DVL2/DVL1.
- DVL3/DVL2/DVL1 inhibits GSK3B.
- GSK3B has lost its interaction with CTNNB1.
- CTNNB1 activates TCF7/TCF7L2/LEF1.
- TCF7/TCF7L2/LEF1 induces expression of MYC.
- F2 activates F2R group (F2R, F2RL3, LPAR1, LPAR2, LPAR4, LPAR5, LPAR6, AGTR1) and CXCR4.
- AGT activates F2R group and CXCR4.
- FRAT2 binds DVL3/DVL2/DVL1.
- RUNX1/MECOM activates the complex of CTBP2/CTBP1 + HDAC2/HDAC1.
- Prostaglandin E2 activates PTGER1 group (PTGER1, PTGER2, PTGER3, PTGER4).
- CXCL12 activates CXCR4.
- 1-Acyl-sn-glycerol 3-phosphate activates F2R group and CXCR4.
- COL4A2 group (COL4A2, COL4A1, COL4A6, COL4A5, COL4A4, COL4A3, LAMA2, LAMA1, LAMA5, LAMA4, LAMB1, LAMB2, LAMB3, LAMB4, LAMC1, LAMC2, LAMC3, FN1) activates the complex of ITGB1/129637122 [ITGB1] + ITGA2 group (ITGA2, ITGA2B, ITGA3, ITGA6, ITGAV).
- The complex of ITGB1/129637122 [ITGB1] + ITGA2 group activates PTK2.
- PTK2 activates PIK3CA group (PIK3CA, PIK3CB, PIK3CD, PIK3R2, PIK3R1, PIK3R3).
- PIK3CA group activates Phosphatidylinositol-3,4,5-trisphosphate.
- Phosphatidylinositol-3,4,5-trisphosphate activates AKT2/AKT1/AKT3.
- AKT2/AKT1/AKT3 inhibits GSK3B, CASP9, BAD, FOXO1, CDKN1B and CDKN1A by phosphorylation.
- AKT2/AKT1/AKT3 activates CHUK/IKBKB/IKBKG, MTOR and MDM2 by phosphorylation.
- CHUK/IKBKB/IKBKG phosphorylates NFKBIA.
- NFKBIA dissociates from NFKB1/NFKB2/RELA.
- NFKB1/NFKB2/RELA induces expression of PTGS2, NOS2, BCL2, BIRC2 group (BIRC2, BIRC3, XIAP, BIRC7), BCL2L1 and TRAF1 group (TRAF1, TRAF2, TRAF3, TRAF4, TRAF5, TRAF6).
- MTOR activates RPS6KB1/RPS6KB2 by phosphorylation.
- BAD inhibits BCL2L1.
- F2 activates BDKRB1/BDKRB2/EDNRA.
- BDKRB1/BDKRB2/EDNRA activates GNA11/129650163 [GNAQ].
- GNA11/129650163 [GNAQ] activates PLCB2 group (PLCB2, PLCB1, PLCB4, PLCB3).
- PLCB2 group activates D-myo-Inositol 1,4,5-trisphosphate, Diacylglycerol and Calcium cation.
- Calcium cation activates RASGRP1 group (RASGRP1, RASGRP2, RASGRP3, RASGRP4).
- RASGRP1 group activates KRAS/HRAS/NRAS.
- KRAS/HRAS/NRAS activates ARAF/BRAF/RAF1, PIK3CA group, RASSF1 and RALGDS.
- ARAF/BRAF/RAF1 activates MAP2K1/MAP2K2 by phosphorylation.
- MAP2K1/MAP2K2 activates MAPK1/MAPK3 by phosphorylation.
- MAPK1/MAPK3 activates JUN, FOS, MYC and ETS1 by phosphorylation.
- MYC induces expression of VEGFA group, CXCL8, MMP2 and CDK4.
- FOS induces expression of VEGFA group, CXCL8, MMP2 and CDK4.
- JUN induces expression of VEGFA group, CXCL8, MMP2 and CDK4.
- ETS1 induces expression of VEGFA group, MMP2, CXCL8 and CDK4.
- RASSF1 has lost its interaction with STK4.
- RALGDS activates RALA/RALB and RAC1/RAC2/RHOA.
- RAC1/RAC2/RHOA acts indirectly on MAPK8/MAPK9/MAPK10.
- RALA/RALB activates RALBP1 and PLD1/PLD2.
- PLD1/PLD2 activates Phosphatidate.
- RALBP1 inhibits RAC1/RAC2/129650209 [CDC42].
- Diacylglycerol activates PRKCA/PRKCB/PRKCG and RASGRP1 group.
- EDN1 activates BDKRB1/BDKRB2/EDNRA.
- BCR/ABL1 activates 129648975 [STAT5A]/129648976 [STAT5B] and GRB2.
- BCR/ABL1 activates the complex of CRKL/CRK + CBL by phosphorylation.
- The complex of CRKL/CRK + CBL activates PIK3CA group.
- 129648975 [STAT5A]/129648976 [STAT5B] induces expression of BCL2L1 and PIM1.
- GRB2 activates SOS2/SOS1.
- SOS2/SOS1 activates KRAS/HRAS/NRAS.
- PTEN has lost its interaction with Phosphatidylinositol-3,4,5-trisphosphate.
- NKX3-1 has lost its interaction with AKT2/AKT1/AKT3.
- CDKN1A inhibits the complex of CCND2 + CDK4/CDK6.
- The complex of CCND2 + CDK4/CDK6 phosphorylates RB1.
- RB1 dissociates from E2F1/E2F2/E2F3.
- TERT activates DNA.
- The complex of MYC + MAX/129629595 [MAX] inhibits ZBTB17.
- ZBTB17 induces expression of CDKN2B.
- CDKN2B inhibits the complex of CCND2 + CDK4/CDK6.
- AGT activates BDKRB1/BDKRB2/EDNRA.
- IL2 group (IL2, IL4, IL5, IL6, IL7, IL12A, IL12B, IL13, IL15, IL23A, EPO, IFNG, 129642101 [IL3]) activates IL2RA group (IL2RA, IL2RB, IL3RA, IL4R, CSF2RB, IL6R, IL6ST, IL7R, IL12RB1, IL12RB2, IL13RA1, IL15RA, IL23R, EPOR, IFNAR1, IFNAR2, IFNGR1, IFNGR2).
- IL2RA group activates JAK1/JAK2/JAK3.
- JAK1/JAK2/JAK3 activates STAT3, STAT1, 129648975 [STAT5A]/129648976 [STAT5B] and STAT2/STAT4/STAT6 by phosphorylation.
- STAT3 induces expression of VEGFA group.
- STAT1 induces expression of VEGFA group.
- The complex of SKP2 + SKP1 group (SKP1, CUL1, RBX1, 129659069 [CUL1]) inhibits CDKN1B.
- CDKN1B inhibits the complex of CDK2 + CCNE2/CCNE1.
- The complex of CDK2 + CCNE2/CCNE1 phosphorylates RB1.
- PDGFA/PDGFB activates PDGFRA/PDGFRB.
- PDGFRA/PDGFRB activates PLCG1/PLCG2, GRB2 and PIK3CA group.
- PLCG1/PLCG2 activates Diacylglycerol and Calcium cation.
- PRKCA/PRKCB/PRKCG activates ARAF/BRAF/RAF1 and ELK1.
- PRKCA/PRKCB/PRKCG acts indirectly on KRAS/HRAS/NRAS.
- Calcium cation activates PRKCA/PRKCB/PRKCG and CALML4 group (CALML4, CALM1, CALM2, CALM3, CALML6, 129624944 [CALM], 129655388 [CALM], 129659033 [CALM]).
- CALML4 group activates CAMK2G group (CAMK2G, CAMK2A, CAMK2D, CAMK2B).
- CAMK2G group indirectly activates KRAS/HRAS/NRAS.
- IGF1/IGF2 activates IGF1R.
- IGF1R activates PLCG1/PLCG2, GRB2 and PIK3CA group.
- KITLG activates KIT.
- KIT activates PIK3CA group and GRB2.
- FLT3LG activates FLT3.
- FLT3 activates PIK3CA group and GRB2.
- EGF activates EGFR.
- EGFR activates PIK3CA group, JAK1/JAK2/JAK3 and PLCG1/PLCG2.
- ERBB2 activates PIK3CA group and JAK1/JAK2/JAK3.
- ALK activates JAK1/JAK2/JAK3 and PIK3CA group.
- ALK indirectly activates KRAS/HRAS/NRAS.
- HGF activates MET.
- MET activates GRB2.
- FGF1 group (FGF1, FGF7, FGF9, FGF22, FGF10, FGF18, FGF16, FGF6, FGF20, FGF17, FGF3, FGF4, FGF5, FGF23) activates FGFR1 group (FGFR1, FGFR2, FGFR3, FGFR4).
- FGFR1 group activates GRB2.
- NTRK1/TPR/TFG acts indirectly on KRAS/HRAS/NRAS.
- RET/NCOA4 acts indirectly on KRAS/HRAS/NRAS.
- RASSF1 has lost its interaction with KRAS/HRAS/NRAS.
- DAPK2/DAPK3/DAPK1 has lost its interaction with MAPK1/MAPK3.
- PAX8/PPARG binds RXRA/RXRG.
- Estradiol-17beta binds the complex of NCOA1/NCOA3 + FOS/JUN/SP1 + ESR1/ESR2.
- The complex of NCOA1/NCOA3 + FOS/JUN/SP1 + ESR1/ESR2 induces expression of MYC and PPARD.
- PML inhibits SPI1.
- PML induces expression of JUP and CCNA1/CCNA2.
- SPI1 has lost its interaction with CSF3R, 129638586 [CSF2RA] and CSF1R.
- JUP induces expression of PPARD and MYC.
- JUP binds TCF7/TCF7L2/LEF1.
- RUNX1/RUNX1T1 inhibits SPI1 and CEBPA.
- RUNX1/RUNX1T1 induces expression of JUP.
- RUNX1/RUNX1T1 has lost its interaction with CSF1R.
- CEBPA has lost its interaction with CSF3R, IL6, E2F1/E2F2/E2F3 and MYC.
- RUNX1 has lost its interaction with CSF1R.
- ALK activates PLCG1/PLCG2.
- Retinoate/9-cis-Retinoic acid has lost its interaction with RXRA/RXRG.
- Estradiol-17beta binds ESR1/ESR2.

Genes
- WNT2B (129654950): wingless-type MMTV integration site family, member 2 [K00182]
- WNT2 (129659162): wingless-type MMTV integration site family, member 2 [K00182]
- NQO1 (129632054): NAD(P)H dehydrogenase (quinone) [K00355; EC 1.6.5.2]
- WNT4 (129647081): wingless-type MMTV integration site family, member 4 [K00408]
- WNT5A (129635590): wingless-type MMTV integration site family, member 5 [K00444]
- WNT5B (129641331): wingless-type MMTV integration site family, member 5 [K00444]
- WNT6 (129646772): wingless-type MMTV integration site family, member 6 [K00445]
- HMOX1 (129647494): heme oxygenase 1 [K00510; EC 1.14.14.18]
- WNT7A (129635016): wingless-type MMTV integration site family, member 7 [K00572]
- WNT7B (129641288): wingless-type MMTV integration site family, member 7 [K00572]
- PIK3CA (129643848): phosphatidylinositol-4,5-bisphosphate 3-kinase catalytic subunit alpha/beta/delta [K00922; EC 2.7.1.153]
- PIK3CB (129644127): phosphatidylinositol-4,5-bisphosphate 3-kinase catalytic subunit alpha/beta/delta [K00922; EC 2.7.1.153]
- PIK3CD (129653077): phosphatidylinositol-4,5-bisphosphate 3-kinase catalytic subunit alpha/beta/delta [K00922; EC 2.7.1.153]
- PTEN (129636851): phosphatidylinositol-3,4,5-trisphosphate 3-phosphatase and dual-specificity protein phosphatase PTEN [K01110; EC 3.1.3.16, 3.1.3.48, 3.1.3.67]
- PLD1 (129643890): phospholipase D1/2 [K01115; EC 3.1.4.4]
- PLD2 (129651335): phospholipase D1/2 [K01115; EC 3.1.4.4]
- PLCG1 (129625944): phosphatidylinositol phospholipase C, gamma-1 [K01116; EC 3.1.4.11]
- F2 (129627634): coagulation factor II (thrombin) [K01313; EC 3.4.21.5]
- WNT10A (129646771): wingless-type MMTV integration site family, member 10 [K01357]
- WNT10B (129653151): wingless-type MMTV integration site family, member 10 [K01357]
- WNT11 (129629225): wingless-type MMTV integration site family, member 11 [K01384]
- MMP2 (129631481): matrix metalloproteinase-2 (gelatinase A) [K01398; EC 3.4.24.24]
- WNT16 (129659439): wingless-type MMTV integration site family, member 16 [K01558]
- FH (129652981): fumarate hydratase, class II [K01679; EC 4.2.1.2]
- APAF1 (129649230): apoptotic protease-activating factor [K02084]
- APC (129620786): adenomatosis polyposis coli protein [K02085]
- APC2 (129631966): adenomatosis polyposis coli protein [K02085]
- CDK4 (129650362): cyclin-dependent kinase 4 [K02089; EC 2.7.11.22]
- CDK6 (129658878): cyclin-dependent kinase 6 [K02091; EC 2.7.11.22]
- CTNNB1 (129635398): catenin beta 1 [K02105]
- AXIN1 (129637422): axin 1 [K02157]
- BAD (129652381): Bcl-2-antagonist of cell death [K02158]
- BAX (129632171): apoptosis regulator BAX [K02159]
- BCL2 (129636234): apoptosis regulator Bcl-2 [K02161]
- CALML4 (129620953): calmodulin [K02183]
- CALM1 (129621912): calmodulin [K02183]
- CALM2 (129623033): calmodulin [K02183]
- 129624944: calmodulin [K02183]
- CALM3 (129630915): calmodulin [K02183]
- CALML6 (129654293): calmodulin [K02183]
- 129655388: calmodulin [K02183]
- 129659033: calmodulin [K02183]
- CASP3 (129643179): caspase 3 [K02187; EC 3.4.22.56]
- CDK2 (129649708): cyclin-dependent kinase 2 [K02206; EC 2.7.11.22]
- FZD2 (129651181): frizzled 2 [K02235]
- FZD3 (129649843): frizzled 3 [K02329]
- DVL3 (129643798): segment polarity protein dishevelled [K02353]
- DVL2 (129649368): segment polarity protein dishevelled [K02353]
- DVL1 (129653158): segment polarity protein dishevelled [K02353]
- FZD4 (129652681): frizzled 4 [K02354]
- FADD (129652227): FAS-associated death domain protein [K02373]
- FZD8 (129626228): frizzled 5/8 [K02375]
- FZD5 (129646702): frizzled 5/8 [K02375]
- FZD6 (129626986): frizzled 6 [K02376]
- FZD7 (129646643): frizzled 1/7 [K02432]
- FZD1 (129658852): frizzled 1/7 [K02432]
- NFKB1 (129657537): nuclear factor NF-kappa-B p105 subunit [K02580]
- NOTCH1 (129623720): Notch 1 [K02599]
- TCF7 (129632259): transcription factor 7 [K02620]
- PIK3R2 (129623668): phosphoinositide-3-kinase regulatory subunit alpha/beta/delta [K02649]
- PIK3R1 (129633234): phosphoinositide-3-kinase regulatory subunit alpha/beta/delta [K02649]
- PIK3R3 (129655509): phosphoinositide-3-kinase regulatory subunit alpha/beta/delta [K02649]
- PRKCA (129648527): classical protein kinase C alpha type [K02677; EC 2.7.11.13]
- ETS1 (129652513): C-ets-1 [K02678]
- HRAS (129652171): GTPase HRas [K02833]
- FZD10 (129629711): frizzled 9/10 [K02842]
- FZD9 (129638033): frizzled 9/10 [K02842]
- LRP6 (129645122): low density lipoprotein receptor-related protein 5/6 [K03068]
- LRP5 (129652239): low density lipoprotein receptor-related protein 5/6 [K03068]
- GSK3B (129643572): glycogen synthase kinase 3 beta [K03083; EC 2.7.11.26]
- SKP1 (129632285): S-phase kinase-associated protein 1 isoform X1 [K03094]
- FRAT2 (129636778): frequently rearranged in advanced T-cell lymphomas 2 [K03096]
- SOS2 (129621308): son of sevenless [K03099]
- SOS1 (129622942): son of sevenless [K03099]
- TRAF1 (129650724): TNF receptor-associated factor 1 [K03172]
- TRAF2 (129623754): TNF receptor-associated factor 2 [K03173; EC 2.3.2.27]
- TRAF3 (129634159): TNF receptor-associated factor 3 [K03174]
- TRAF6 (129629321): TNF receptor-associated factor 6 [K03175; EC 2.3.2.27]
- NTRK1 (129654598): neurotrophic tyrosine kinase receptor type 1 [K03176; EC 2.7.10.1]
- WNT1 (129641697): wingless-type MMTV integration site family, member 1 [K03209]
- 129659069: cullin 1 [K03347]
- CUL1 (129659640): cullin 1 [K03347]
- POLK (129620837): DNA polymerase kappa [K03511; EC 2.7.7.7]
- RBX1 (129641912): E3 ubiquitin-protein ligase RBX1 [K03868; EC 2.3.2.32]
- CUL2 (129625388): cullin 2 [K03870]
- VHL (129635321): von Hippel-Lindau disease tumor supressor [K03871]
- ELOC (129626816): elongin-C [K03872]
- 129628110: elongin-C [K03872]
- ELOB (129638077): elongin-B [K03873]
- SKP2 (129633276): F-box and leucine-rich repeat protein 1 (S-phase kinase-associated protein 2) [K03875]
- F2R (129620851): coagulation factor II (thrombin) receptor [K03914]
- BDKRB1 (129633950): bradykinin receptor B1 [K03915]
- BDKRB2 (129634239): bradykinin receptor B2 [K03916]
- AGTR1 (129644062): angiotensin II receptor type 1 [K04166]
- CXCR4 (129646491): C-X-C chemokine receptor type 4 [K04189]
- EDNRA (129630173): endothelin receptor type A [K04197]
- F2RL3 (129641924): coagulation factor II (thrombin) receptor-like 3 [K04236]
- PTGER1 (129624715): prostaglandin E receptor 1 [K04258]
- PTGER2 (129620399): prostaglandin E receptor 2 [K04259]
- PTGER3 (129655278): prostaglandin E receptor 3 [K04260]
- PTGER4 (129633338): prostaglandin E receptor 4 [K04261]
- LPAR6 (129624352): lysophosphatidic acid receptor 6 [K04273]
- LPAR4 (129639706): lysophosphatidic acid receptor 4 [K04275]
- LPAR1 (129650637): lysophosphatidic acid receptor 1 [K04289]
- LPAR2 (129641902): lysophosphatidic acid receptor 2 [K04291]
- PRKACA (129624783): protein kinase A [K04345; EC 2.7.11.11]
- PRKACB (129655220): protein kinase A [K04345; EC 2.7.11.11]
- GNG14 (129642002): guanine nucleotide-binding protein G(I)/G(S)/G(O) subunit gamma-12 [K04347]
- GNG12 (129655292): guanine nucleotide-binding protein G(I)/G(S)/G(O) subunit gamma-12 [K04347]
- RASGRP1 (129621193): RAS guanyl-releasing protein 1 [K04350]
- EGF (129657394): epidermal growth factor [K04357]
- FGF7 (129621494): fibroblast growth factor [K04358]
- FGF9 (129624520): fibroblast growth factor [K04358]
- FGF22 (129631582): fibroblast growth factor [K04358]
- FGF10 (129633115): fibroblast growth factor [K04358]
- FGF18 (129633142): fibroblast growth factor [K04358]
- FGF16 (129639275): fibroblast growth factor [K04358]
- FGF6 (129641341): fibroblast growth factor [K04358]
- FGF20 (129644635): fibroblast growth factor [K04358]
- FGF17 (129650972): fibroblast growth factor [K04358]
- FGF3 (129653561): fibroblast growth factor [K04358]
- FGF4 (129653562): fibroblast growth factor [K04358]
- FGF5 (129658033): fibroblast growth factor [K04358]
- PDGFA (129637453): platelet-derived growth factor subunit A [K04359]
- EGFR (129634993): epidermal growth factor receptor [K04361; EC 2.7.10.1]
- FGFR1 (129643001): fibroblast growth factor receptor 1 [K04362; EC 2.7.10.1]
- PDGFRA (129657862): platelet-derived growth factor receptor alpha [K04363; EC 2.7.10.1]
- GRB2 (129648635): growth factor receptor-bound protein 2 [K04364]
- BRAF (129659580): B-Raf proto-oncogene serine/threonine-protein kinase [K04365; EC 2.7.11.1]
- RAF1 (129634939): RAF proto-oncogene serine/threonine-protein kinase [K04366; EC 2.7.11.1]
- MAP2K1 (129620923): mitogen-activated protein kinase kinase 1 [K04368; EC 2.7.12.2]
- MAP2K2 (129627606): mitogen-activated protein kinase kinase 2 [K04369; EC 2.7.12.2]
- MAPK1 (129629641): mitogen-activated protein kinase 1/3 [K04371; EC 2.7.11.24]
- MAPK3 (129637806): mitogen-activated protein kinase 1/3 [K04371; EC 2.7.11.24]
- ELK1 (129640358): ETS domain-containing protein Elk-1 [K04375]
- MYC (129626603): Myc proto-oncogene protein [K04377]
- FOS (129621813): proto-oncogene protein c-fos [K04379]
- AXIN2 (129648537): axin 2 [K04385]
- TGFBR2 (129635368): TGF-beta receptor type-2 [K04388; EC 2.7.11.30]
- FAS (129636661): tumor necrosis factor receptor superfamily member 6 [K04390]
- RAC1 (129638016): Ras-related C3 botulinum toxin substrate 1 [K04392]
- 129650209: cell division control protein 42 [K04393]
- CASP7 (129636644): caspase 7 [K04397; EC 3.4.22.60]
- CASP8 (129646629): caspase 8 [K04398; EC 3.4.22.61]
- CASP9 (129653192): caspase 9 [K04399; EC 3.4.22.62]
- GADD45B (129642090): growth arrest and DNA-damage-inducible protein [K04402]
- GADD45G (129650531): growth arrest and DNA-damage-inducible protein [K04402]
- GADD45A (129655295): growth arrest and DNA-damage-inducible protein [K04402]
- STK4 (129625991): serine/threonine kinase 4 [K04411]
- CRKL (129629669): C-crk adapter molecule crk [K04438]
- CRK (129649500): C-crk adapter molecule crk [K04438]
- MAPK8 (129621619): mitogen-activated protein kinase 8/9/10 (c-Jun N-terminal kinase) [K04440; EC 2.7.11.24]
- MAPK9 (129622338): mitogen-activated protein kinase 8/9/10 (c-Jun N-terminal kinase) [K04440; EC 2.7.11.24]
- MAPK10 (129658072): mitogen-activated protein kinase 8/9/10 (c-Jun N-terminal kinase) [K04440; EC 2.7.11.24]
- JAK2 (129650039): Janus kinase 2 [K04447; EC 2.7.10.2]
- JUN (129655379): transcription factor AP-1 [K04448]
- MAX (129621674): Max protein [K04453]
- 129629595: Max protein [K04453]
- AKT2 (129630832): RAC serine/threonine-protein kinase [K04456; EC 2.7.11.1]
- AKT1 (129633877): RAC serine/threonine-protein kinase [K04456; EC 2.7.11.1]
- AKT3 (129652971): RAC serine/threonine-protein kinase [K04456; EC 2.7.11.1]
- MECOM (129643906): [histone H3]-lysine9 N-methyltransferase (ecotropic virus integration site 1 protein) [K04462; EC 2.1.1.367]
- CHUK (129636846): inhibitor of nuclear factor kappa-B kinase subunit alpha [K04467; EC 2.7.11.10]
- NFKB2 (129636761): nuclear factor of kappa light polypeptide gene enhancer in B-cells 2 [K04469]
- RAD51 (129621233): DNA repair protein RAD51 [K04482]
- TCF7L2 (129636647): transcription factor 7-like 2 [K04491]
- LEF1 (129657584): lymphoid enhancer-binding factor 1 [K04492]
- CTBP2 (129637006): C-terminal binding protein [K04496; EC 1.1.1.428]
- CTBP1 (129658185): C-terminal binding protein [K04496; EC 1.1.1.428]
- CREBBP (129637428): E1A/CREB-binding protein [K04498; EC 2.3.1.48]
- EP300 (129641838): E1A/CREB-binding protein [K04498; EC 2.3.1.48]
- SMAD2 (129636127): mothers against decapentaplegic homolog 2 [K04500]
- SMAD4 (129636247): mothers against decapentaplegic homolog 4 [K04501]
- PPARD (129646000): peroxisome proliferator-activated receptor delta [K04504]
- RHOA (129635364): Ras homolog gene family, member A [K04513]
- ROCK1 (129636153): Rho-associated protein kinase 1 [K04514; EC 2.7.11.39]
- CAMK2G (129620295): calcium/calmodulin-dependent protein kinase (CaM kinase) II [K04515; EC 2.7.11.17]
- CAMK2A (129635498): calcium/calmodulin-dependent protein kinase (CaM kinase) II [K04515; EC 2.7.11.17]
- CAMK2D (129657636): calcium/calmodulin-dependent protein kinase (CaM kinase) II [K04515; EC 2.7.11.17]
- CAMK2B (129659392): calcium/calmodulin-dependent protein kinase (CaM kinase) II [K04515; EC 2.7.11.17]
- GNB1 (129653142): guanine nucleotide-binding protein G(I)/G(S)/G(T) subunit beta-1 [K04536]
- GNB5 (129621459): guanine nucleotide-binding protein subunit beta-5 [K04539]
- GNG3 (129652418): guanine nucleotide-binding protein G(I)/G(S)/G(O) subunit gamma-3 [K04540]
- GNG4 (129657968): guanine nucleotide-binding protein G(I)/G(S)/G(O) subunit gamma-4 [K04541]
- 129637942: guanine nucleotide-binding protein G(I)/G(S)/G(O) subunit gamma-5 [K04542]
- GNG5 (129655215): guanine nucleotide-binding protein G(I)/G(S)/G(O) subunit gamma-5 [K04542]
- GNG7 (129628104): guanine nucleotide-binding protein G(I)/G(S)/G(O) subunit gamma-7 [K04543]
- 129641443: guanine nucleotide-binding protein G(I)/G(S)/G(O) subunit gamma-10 [K04545]
- GNG10 (129650646): guanine nucleotide-binding protein G(I)/G(S)/G(O) subunit gamma-10 [K04545]
- GNG11 (129658890): guanine nucleotide-binding protein G(I)/G(S)/G(O) subunit gamma-11 [K04546]
- GNGT2 (129651283): guanine nucleotide-binding protein G(I)/G(S)/G(O) subunit gamma-T2 [K04549]
- BCL2L1 (129625823): Bcl-2-like 1 (apoptosis regulator Bcl-X) [K04570]
- GNAI2 (129634986): guanine nucleotide-binding protein G(i) subunit alpha [K04630]
- GNAI3 (129655005): guanine nucleotide-binding protein G(i) subunit alpha [K04630]
- GNAI1 (129659070): guanine nucleotide-binding protein G(i) subunit alpha [K04630]
- 129650163: guanine nucleotide-binding protein G(q) subunit alpha [K04634]
- GNA11 (129627878): guanine nucleotide-binding protein subunit alpha-11 [K04635]
- GNA13 (129648542): guanine nucleotide-binding protein subunit alpha-13 [K04639]
- BMP4 (129621534): bone morphogenetic protein 4 [K04662]
- TGFBR1 (129650307): TGF-beta receptor type-1 [K04674; EC 2.7.11.30]
- SP1 (129654690): transcription factor Sp1 [K04684]
- CDKN2B (129649917): cyclin-dependent kinase inhibitor 2B [K04685]
- IFNG (129641652): interferon gamma [K04687]
- RPS6KB1 (129649709): ribosomal protein S6 kinase beta [K04688; EC 2.7.11.1]
- RPS6KB2 (129652260): ribosomal protein S6 kinase beta [K04688; EC 2.7.11.1]
- STAT3 (129648973): signal transducer and activator of transcription 3 [K04692]
- PIM1 (129645959): proto-oncogene serine/threonine-protein kinase Pim-1 [K04702; EC 2.7.11.1]
- CBL (129628815): E3 ubiquitin-protein ligase CBL [K04707; EC 2.3.2.27]
- XIAP (129639895): E3 ubiquitin-protein ligase XIAP [K04725; EC 2.3.2.27]
- BID (129643276): BH3 interacting domain death agonist [K04726]
- NFKBIA (129634376): NF-kappa-B inhibitor alpha [K04734]
- RELA (129652322): transcription factor p65 [K04735]
- 129642101: interleukin 3 [K04736]
- IL3RA (129640257): interleukin 3 receptor alpha [K04737]
- CSF2RB (129647039): cytokine receptor common subunit beta [K04738]
- IL6R (129654689): interleukin 6 receptor [K05055]
- IL6ST (129633270): interleukin 6 signal transducer [K05060]
- CSF3R (129655687): granulocyte colony-stimulating factor receptor [K05061]
- IL12RB1 (129659474): interleukin 12 receptor beta-1 [K05063]
- IL12RB2 (129655301): interleukin 12 receptor beta-2 [K05064]
- IL23R (129656196): interleukin 23 receptor [K05065]
- 129638586: granulocyte-macrophage colony-stimulating factor receptor alpha [K05066]
- IL2RA (129625333): interleukin 2 receptor alpha [K05068]
- IL2RB (129641459): interleukin 2 receptor beta [K05069]
- IL4R (129637298): interleukin 4 receptor [K05071]
- IL7R (129632997): interleukin 7 receptor [K05072]
- IL15RA (129625331): interleukin 15 receptor alpha [K05074]
- IL13RA1 (129638930): interleukin 13 receptor alpha-1 [K05076]
- EPOR (129626053): erythropoietin receptor [K05079]
- ERBB2 (129649034): receptor tyrosine-protein kinase erbB-2 [K05083; EC 2.7.10.1]
- IGF1R (129634393): insulin-like growth factor 1 receptor [K05087; EC 2.7.10.1]
- PDGFRB (129635465): platelet-derived growth factor receptor beta [K05089; EC 2.7.10.1]
- CSF1R (129635394): macrophage colony-stimulating factor 1 receptor [K05090; EC 2.7.10.1]
- KIT (129657871): proto-oncogene tyrosine-protein kinase Kit [K05091; EC 2.7.10.1]
- FLT3 (129624835): fms-related tyrosine kinase 3 [K05092; EC 2.7.10.1]
- FGFR2 (129636486): fibroblast growth factor receptor 2 [K05093; EC 2.7.10.1]
- FGFR3 (129658179): fibroblast growth factor receptor 3 [K05094; EC 2.7.10.1]
- FGFR4 (129642136): fibroblast growth factor receptor 4 [K05095; EC 2.7.10.1]
- FLT4 (129622239): FMS-like tyrosine kinase 4 [K05097; EC 2.7.10.1]
- MET (129659167): proto-oncogene tyrosine-protein kinase Met [K05099; EC 2.7.10.1]
- ALK (129623834): anaplastic lymphoma kinase [K05119; EC 2.7.10.1]
- RET (129658449): proto-oncogene tyrosine-protein kinase Ret [K05126; EC 2.7.10.1]
- IFNAR1 (129643319): interferon receptor 1 [K05130]
- IFNAR2 (129643320): interferon receptor 2 [K05131]
- IFNGR1 (129620057): interferon gamma receptor 1 [K05132]
- IFNGR2 (129643318): interferon gamma receptor 2 [K05133]
- IL6 (129659014): interleukin 6 [K05405]
- IL12A (129644949): interleukin 12A [K05406]
- IL12B (129642273): interleukin 12B [K05425]
- IL23A (129649977): interleukin 23 subunit alpha [K05426]
- IL5 (129642097): interleukin 5 [K05428]
- IL2 (129629707): interleukin 2 [K05429]
- IL4 (129642095): interleukin 4 [K05430]
- IL7 (129626836): interleukin 7 [K05431]
- IL15 (129630011): interleukin 15 [K05433]
- IL13 (129642096): interleukin 13 [K05435]
- EPO (129638081): erythropoietin [K05437]
- VEGFA (129645852): vascular endothelial growth factor A [K05448]
- VEGFD (129640263): vascular endothelial growth factor C/D [K05449]
- VEGFC (129643218): vascular endothelial growth factor C/D [K05449]
- FLT3LG (129631123): fms-related tyrosine kinase 3 ligand [K05454]
- IGF1 (129648700): insulin-like growth factor 1 [K05459]
- HGF (129658532): hepatocyte growth factor [K05460]
- KITLG (129655508): KIT ligand [K05461]
- LAMC1 (129653332): laminin, gamma 1 [K05635]
- LAMB1 (129659147): laminin, beta 1 [K05636]
- LAMA2 (129620005): laminin, alpha 1/2 [K05637]
- LAMA1 (129636032): laminin, alpha 1/2 [K05637]
- NFE2L2 (129646230): nuclear factor erythroid 2-related factor 2 [K05638]
- CDH1 (129632542): cadherin 1, type 1, E-cadherin [K05689]
- CTNNA1 (129633124): catenin alpha [K05691]
- CTNNA3 (129659348): catenin alpha [K05691]
- FN1 (129646738): fibronectin 1 [K05717]
- ITGB1 (129625395): integrin beta 1 [K05719]
- 129637122: integrin beta 1 [K05719]
- PTK2 (129626528): focal adhesion kinase 1 [K05725; EC 2.7.10.2]
- PLCB2 (129621219): phosphatidylinositol phospholipase C, beta [K05858; EC 3.1.4.11]
- PLCB1 (129625261): phosphatidylinositol phospholipase C, beta [K05858; EC 3.1.4.11]
- PLCB4 (129625265): phosphatidylinositol phospholipase C, beta [K05858; EC 3.1.4.11]
- PLCB3 (129652380): phosphatidylinositol phospholipase C, beta [K05858; EC 3.1.4.11]
- PLCG2 (129630901): phosphatidylinositol phospholipase C, gamma-2 [K05859; EC 3.1.4.11]
- DLL1 (129620260): delta [K06051]
- DLL4 (129621241): delta [K06051]
- DLL3 (129630921): delta [K06051]
- JAG1 (129625282): jagged-1 [K06052]
- HES1 (129643710): hairy and enhancer of split 1 [K06054]
- HES5 (129654017): hairy and enhancer of split 5 [K06055]
- HDAC2 (129619781): histone deacetylase 1/2 [K06067; EC 3.5.1.98]
- HDAC1 (129646904): histone deacetylase 1/2 [K06067; EC 3.5.1.98]
- PTCH1 (129650476): patched 1 [K06225]
- SMO (129659484): smoothened [K06226]
- SUFU (129637038): suppressor of fused [K06229]
- GLI3 (129659409): zinc finger protein GLI3 [K06230]
- HHIP (129629497): hedgehog interacting protein [K06231]
- COL4A2 (129624769): collagen type IV alpha [K06237]
- COL4A1 (129624770): collagen type IV alpha [K06237]
- COL4A6 (129639626): collagen type IV alpha [K06237]
- COL4A5 (129639629): collagen type IV alpha [K06237]
- COL4A4 (129646834): collagen type IV alpha [K06237]
- COL4A3 (129646838): collagen type IV alpha [K06237]
- LAMA5 (129625748): laminin, alpha 3/5 [K06240]
- LAMA4 (129619791): laminin, alpha 4 [K06241]
- LAMB2 (129635567): laminin, beta 2 [K06243]
- LAMB3 (129653426): laminin, beta 3 [K06244]
- LAMB4 (129658824): laminin, beta 4 [K06245]
- LAMC2 (129654057): laminin, gamma 2 [K06246]
- LAMC3 (129623661): laminin, gamma 3 [K06247]
- ITGA2B (129648908): integrin alpha 2B [K06476]
- ITGA2 (129633334): integrin alpha 2 [K06481]
- ITGA3 (129649128): integrin alpha 3 [K06482]
- ITGA6 (129646294): integrin alpha 6 [K06485]
- ITGAV (129646172): integrin alpha V [K06487]
- RB1 (129624350): retinoblastoma-associated protein [K06618]
- ABL1 (129623658): abelson tyrosine-protein kinase 1 [K06619; EC 2.7.10.2]
- E2F3 (129645501): transcription factor E2F3 [K06620]
- CDKN1B (129645437): cyclin-dependent kinase inhibitor 1B [K06624]
- CDKN1A (129645971): cyclin-dependent kinase inhibitor 1A [K06625]
- CCNE2 (129627053): G1/S-specific cyclin-E1 [K06626]
- CCNE1 (129631541): G1/S-specific cyclin-E1 [K06626]
- CCNA1 (129624430): cyclin-A [K06627]
- CCNA2 (129657416): cyclin-A [K06627]
- MDM2 (129651287): E3 ubiquitin-protein ligase Mdm2 [K06643; EC 2.3.2.27]
- DCC (129635999): deleted in colorectal carcinoma [K06765]
- FOXO1 (129624406): forkhead box protein O1 [K07201]
- MTOR (129653055): serine/threonine-protein kinase mTOR [K07203; EC 2.7.11.1]
- IKBKB (129642972): inhibitor of nuclear factor kappa-B kinase subunit beta [K07209; EC 2.7.11.10]
- IKBKG (129639558): inhibitor of nuclear factor kappa-B kinase subunit gamma [K07210]
- SLC2A1 (129655580): MFS transporter, SP family, solute carrier family 2 (facilitated glucose transporter), member 1 [K07299]
- ARHGEF12 (129628839): Rho guanine nucleotide exchange factor 12 [K07532]
- KRAS (129646279): GTPase KRas [K07827]
- NRAS (129654901): GTPase NRas [K07828]
- RALA (129659421): Ras-related protein Ral-A [K07834]
- RALB (129646554): Ras-related protein Ral-B [K07835]
- RAC2 (129647002): Ras-related C3 botulinum toxin substrate 2 [K07860]
- ADCY1 (129659379): adenylate cyclase 1 [K08041; EC 4.6.1.1]
- ADCY2 (129633165): adenylate cyclase 2 [K08042; EC 4.6.1.1]
- ADCY3 (129623391): adenylate cyclase 3 [K08043; EC 4.6.1.1]
- ADCY4 (129621022): adenylate cyclase 4 [K08044; EC 4.6.1.1]
- ADCY5 (129643624): adenylate cyclase 5 [K08045; EC 4.6.1.1]
- ADCY6 (129653060): adenylate cyclase 6 [K08046; EC 4.6.1.1]
- ADCY7 (129632329): adenylate cyclase 7 [K08047; EC 4.6.1.1]
- ADCY8 (129626579): adenylate cyclase 8 [K08048; EC 4.6.1.1]
- ADCY9 (129638001): adenylate cyclase 9 [K08049; EC 4.6.1.1]
- HIF1A (129621633): hypoxia-inducible factor 1 alpha [K08268]
- RUNX1 (129644303): runt-related transcription factor 1 [K08367]
- LPAR5 (129641348): lysophosphatidic acid receptor 5 [K08390]
- RXRA (129623742): retinoid X receptor alpha [K08524]
- RXRG (129656575): retinoid X receptor gamma [K08526]
- PPARG (129634841): peroxisome proliferator-activated receptor gamma [K08530]
- ESR1 (129620160): estrogen receptor alpha [K08550]
- ESR2 (129621650): estrogen receptor beta [K08551]
- AR (129638906): androgen receptor [K08557]
- RALGDS (129623692): ral guanine nucleotide dissociation stimulator [K08732]
- APPL1 (129635338): DCC-interacting protein 13 alpha [K08733]
- MLH1 (129635586): DNA mismatch repair protein MLH1 [K08734]
- MSH2 (129623036): DNA mismatch repair protein MSH2 [K08735]
- MSH3 (129638375): DNA mismatch repair protein MSH3 [K08736]
- MSH6 (129623039): DNA mismatch repair protein MSH6 [K08737]
- RALBP1 (129636317): RalA-binding protein 1 [K08773]
- BRCA2 (129624449): breast cancer 2 susceptibility protein [K08775]
- DAPK2 (129622100): death-associated protein kinase [K08803; EC 2.7.11.1]
- DAPK3 (129627636): death-associated protein kinase [K08803; EC 2.7.11.1]
- DAPK1 (129650468): death-associated protein kinase [K08803; EC 2.7.11.1]
- ARAF (129638604): A-Raf proto-oncogene serine/threonine-protein kinase [K08845; EC 2.7.11.1]
- BCR (129629621): breakpoint cluster region protein [K08878; EC 2.7.11.1]
- CEBPA (129631119): CCAAT/enhancer binding protein (C/EBP), alpha [K09055]
- HEY2 (129619700): hairy and enhancer of split related with YRPW motif [K09091]
- HEY1 (129626838): hairy and enhancer of split related with YRPW motif [K09091]
- HEYL (129655646): hairy and enhancer of split related with YRPW motif [K09091]
- EPAS1 (129623013): hypoxia-inducible factor 2 alpha [K09095]
- ARNT (129654760): aryl hydrocarbon receptor nuclear translocator [K09097]
- NCOA1 (129623394): nuclear receptor coactivator 1 [K09101; EC 2.3.1.48]
- NCOA4 (129621769): nuclear receptor coactivator 4 [K09289]
- TPR (129653366): nucleoprotein TPR [K09291]
- TFG (129643460): protein TFG [K09292]
- PAX8 (129623807): paired box protein 8 [K09293]
- NKX3-1 (129650369): homeobox protein Nkx-3.1 [K09348]
- E2F2 (129647066): transcription factor E2F2 [K09389]
- SPI1 (129628409): transcription factor PU.1 [K09438]
- MITF (129635552): microphthalmia-associated transcription factor [K09455]
- HSP90B1 (129648563): heat shock protein 90kDa beta [K09487]
- EGLN2 (129631290): hypoxia-inducible factor prolyl hydroxylase [K09592; EC 1.14.11.29]
- EGLN3 (129633803): hypoxia-inducible factor prolyl hydroxylase [K09592; EC 1.14.11.29]
- EGLN1 (129657725): hypoxia-inducible factor prolyl hydroxylase [K09592; EC 1.14.11.29]
- AGT (129622197): angiotensinogen [K09821]
- TRAF4 (129649560): TNF receptor-associated factor 4 [K09848]
- TRAF5 (129653405): TNF receptor-associated factor 5 [K09849]
- RASSF1 (129635007): Ras association domain-containing protein 1 [K09850]
- CXCL8 (129657274): interleukin 8 [K10030]
- CXCL12 (129621972): C-X-C motif chemokine 12 [K10031]
- RUNX1T1 (129627084): CBFA2/RNUX1 translocation partner 1 [K10053]
- PML (129633823): E3 SUMO-protein ligase PML [K10054; EC 2.3.2.-]
- JUP (129648990): junction plakoglobin [K10056]
- PMAIP1 (129636019): phorbol-12-myristate-13-acetate-induced protein 1 [K10131]
- BBC3 (129631888): Bcl-2-binding component 3 [K10132]
- DDB2 (129627646): DNA damage-binding protein 2 [K10140]
- CCND2 (129643727): G1/S-specific cyclin-D2 [K10151]
- KEAP1 (129625771): kelch-like protein 19 [K10456]
- ZBTB17 (129653182): zinc finger and BTB domain-containing protein 17 [K10500]
- PTCH2 (129655539): patched 2 [K11101]
- TERT (129632925): telomerase reverse transcriptase [K11126; EC 2.7.7.49]
- JAK1 (129655319): Janus kinase 1 [K11217; EC 2.7.10.2]
- JAK3 (129659529): Janus kinase 3 [K11218; EC 2.7.10.2]
- STAT1 (129646568): signal transducer and activator of transcription 1 [K11220]
- STAT2 (129649962): signal transducer and activator of transcription 2 [K11221]
- STAT4 (129646570): signal transducer and activator of transcription 4 [K11222]
- 129648975: signal transducer and activator of transcription 5A [K11223]
- 129648976: signal transducer and activator of transcription 5B [K11224]
- STAT6 (129650119): signal transducer and activator of transcription 6 [K11225]
- NCOA3 (129626049): nuclear receptor coactivator 3 [K11256; EC 2.3.1.48]
- PTGS2 (129653372): prostaglandin-endoperoxide synthase 2 [K11987; EC 1.14.99.1]
- SHH (129658783): sonic hedgehog [K11988]
- ARHGEF1 (129631544): Rho guanine nucleotide exchange factor 1 [K12330]
- ARHGEF11 (129654591): Rho guanine nucleotide exchange factor 11 [K12331]
- RASGRP2 (129652370): RAS guanyl-releasing protein 2 [K12361]
- RASGRP3 (129622907): RAS guanyl-releasing protein 3 [K12362]
- RASGRP4 (129632561): RAS guanyl-releasing protein 4 [K12363]
- NOS2 (129651378): nitric-oxide synthase, inducible [K13241; EC 1.14.13.39]
- TGFB1 (129631697): transforming growth factor beta-1 [K13375]
- TGFB2 (129652852): transforming growth factor beta-2 [K13376]
- TGFB3 (129621827): transforming growth factor beta-3 [K13377]
- IGF2 (129653549): insulin-like growth factor 2 [K13769]
- BAK1 (129646039): Bcl-2 homologous antagonist/killer [K14021]
- ARNT2 (129634214): aryl hydrocarbon receptor nuclear translocator 2 [K15589]
- BIRC2 (129628094): baculoviral IAP repeat-containing protein 2/3 [K16060]
- BIRC3 (129628097): baculoviral IAP repeat-containing protein 2/3 [K16060]
- BIRC7 (129625200): baculoviral IAP repeat-containing protein 7/8 [K16061]
- BCL2L11 (129622725): Bcl-2-like protein 11 [K16341]
- EDN1 (129647416): endothelin-1 [K16366]
- GLI1 (129650208): zinc finger protein GLI1 [K16797]
- GLI2 (129646556): zinc finger protein GLI2 [K16798]
- VEGFB (129652382): vascular endothelial growth factor B [K16858]
- PGF (129621805): placenta growth factor [K16859]
- PDGFB (129642495): platelet-derived growth factor subunit B [K17386]
- ROCK2 (129623455): Rho-associated protein kinase 2 [K17388; EC 2.7.11.39]
- E2F1 (129625855): transcription factor E2F1 [K17454]
- FGF1 (129634375): fibroblast growth factor 1 [K18496]
- KIF7 (129634539): kinesin family member 7 [K18806]
- PLEKHG5 (129653108): pleckstrin homology domain-containing family G member 5 [K19464]
- PRKCB (129637479): classical protein kinase C beta type [K19662; EC 2.7.11.13]
- PRKCG (129630740): classical protein kinase C gamma type [K19663; EC 2.7.11.13]
- NOTCH2 (129654850): Notch 2 [K20994]
- NOTCH3 (129624451): Notch 3 [K20995]
- NOTCH4 (129645782): Notch 4 [K20996]
- BMP2 (129625652): bone morphogenetic protein 2 [K21283]
- JAG2 (129634074): jagged-2 [K21635]
- TXNRD2 (129629713): thioredoxin reductase (NADPH) [K22182; EC 1.8.1.9]
- TXNRD3 (129635143): thioredoxin reductase (NADPH) [K22182; EC 1.8.1.9]
- TXNRD1 (129648533): thioredoxin reductase (NADPH) [K22182; EC 1.8.1.9]
- FGF23 (129641339): fibroblast growth factor 23 [K22428]
- SMAD3 (129620931): mothers against decapentaplegic homolog 3 [K23605]
